Path2Models BMID000000141967: Pentose and glucuronate interconversions
Organism: Aedes aegypti
12 reactions and 16 genes.
The model assigns no subsystems; reactions are grouped by the KEGG pathway of their KEGG reaction, so a group may be only a fragment of its pathway. Arrows are two-way because the pipeline did not curate directions.

reaction | equation | compartment | EC | gene rule | PMID
D-Ribulose-5-phosphate 3-epimerase | D-xylulose 5-phosphate(2-) <=> D-ribulose 5-phosphate(2-) | intracellular | 5.1.3.1 | AaeL_AAEL010505 | -
ATP:D-xylulose 5-phosphotransferase | H(+) + D-xylulose 5-phosphate(2-) + ADP <=> ATP + D-Xylulose | intracellular | 2.7.1.17 | AaeL_AAEL010206 or AaeL_AAEL013821 | -
L-Arabitol:NADP+ 1-oxidoreductase | H(+) + L-arabinopyranose + NADPH <=> NADP(+) + L-arabinitol | intracellular | 1.1.1.21 | AaeL_AAEL004088 or AaeL_AAEL004102 | -
L-Arabitol:NAD+ 1-oxidoreductase | H(+) + NADH(2-) + L-arabinopyranose <=> NAD(+) + L-arabinitol | intracellular | 1.1.1.21 | AaeL_AAEL004088 or AaeL_AAEL004102 | -
L-Gulonate:NAD+ 3-oxidoreductase | L-gulonate + NAD(+) <=> H(+) + NADH(2-) + 3-dehydro-L-gulonate | intracellular | 1.1.1.45 | AaeL_AAEL008006 | -
UDP-glucose:NAD+ 6-oxidoreductase | H2O + UDP-D-glucose(2-) + 2 NAD(+) <=> 3 H(+) + 2 NADH(2-) + UDP-alpha-D-glucuronate(3-) | intracellular | 1.1.1.22 | AaeL_AAEL011242 | -
UDPglucuronate beta-D-glucuronosyltransferase (acceptor-unspecific) | acceptor beta-D-glucuronoside + UDP <=> a primary alcohol + UDP-alpha-D-glucuronate(3-) | intracellular | 2.4.1.17 | AaeL_AAEL001804 or AaeL_AAEL002688 or AaeL_AAEL014244 or AaeL_AAEL014246 | -
Xylitol:NADP+ 4-oxidoreductase (L-xylulose-forming) | H(+) + NADPH + L-Xylulose <=> NADP(+) + xylitol | intracellular | 1.1.1.10 | AaeL_AAEL014798 | -
xylitol:NADP+ oxidoreductase | H(+) + D-xylose + NADPH <=> NADP(+) + xylitol | intracellular | 1.1.1.21, 1.1.1.307 | AaeL_AAEL004088 or AaeL_AAEL004102 | -
D-xylose:NADP+ 1-oxidoreductase | H(+) + D-xylono-1,5-lactone + NADPH <=> D-xylose + NADP(+) | intracellular | 1.1.1.179, 1.1.1.47, 1.3.1.20 | AaeL_AAEL009951 | -
2,5-dioxopentanoate:NADP+ 5-oxidoreductase | H2O + NADP(+) + 2,5-dioxopentanoate <=> 2 H(+) + 2-oxoglutarate + NADPH | intracellular | 1.2.1.-, 1.2.1.26, 1.2.1.3 | AaeL_AAEL009029 or AaeL_AAEL014080 | -
UTP:alpha-D-glucose-1-phosphate uridylyltransferase | H(+) + diphosphate(3-) + UDP-D-glucose(2-) <=> H(+) + UTP (3-) + alpha-D-glucose 1-phosphate(2-) | intracellular | 2.7.7.9 | AaeL_AAEL005617 | -